Alanine and Aspartate Metabolism in Buchnera aphidicola str Ak Acyrthosiphon kondoi
Subsystem of EMBL GEMs Buchnera aphidicola str Ak Acyrthosiphon kondoi, a genome-scale metabolic model of Buchnera aphidicola str Ak Acyrthosiphon kondoi. It holds 3 reactions and 2 genes.
The model file names no subsystems; reactions are grouped by the subsystem or pathway that their identifiers have in BiGG, VMH, KEGG or MetaCyc, so a group may be only a fragment of its pathway.

- 4-Phospho-L-aspartate + H+ + NADPH -> L-Aspartate 4-semialdehyde + NADP+ + Phosphate in the cytosol. Aspartate semialdehyde dehydrogenase  irreversible (EC 1.2.1.11), encoded by WP_014499586.1.
- L-Asparagine + H2O -> L-Aspartate + Ammonium in the cytosol. L-asparaginase (EC 3.5.1.38), encoded by WP_014499673.1.
- L-Asparagine + H2O -> L-Aspartate + Ammonium in the periplasm. L-asparaginase (EC 3.5.1.38), encoded by WP_014499673.1.